Organism: Chara braunii
Source: MapMan bin assignment (PLAZA 5.0)

Genes assigned to this bin (1):
- CBR_g16041

MapMan bin: Protein biosynthesis > ribosome biogenesis > small ribosomal subunit (SSU) > SSU proteome > component RPS11
Identifier: 17.1.3.1.12
Parent bin: Protein biosynthesis > ribosome biogenesis > small ribosomal subunit (SSU) > SSU proteome
